Organism: Streptomyces palmae. Proteins placed by automatic annotation (unreviewed entries).

Sub-pathway: 7,8-diaminononanoate from 8-amino-7-oxononanoate (SAM route)
Step 1 of 1: adenosylmethionine--8-amino-7-oxononanoate transaminase (EC 2.6.1.62). Genes: bioA (E4099_10110, A0A4Z0HC41)
  (8S)-8-amino-7-oxononanoate + S-adenosyl-L-methionine = S-adenosyl-4-methylsulfanyl-2-oxobutanoate + (7R,8S)-7,8-diammoniononanoate [RHEA:16861]

Sub-pathway: biotin from 7,8-diaminononanoate
Step 1 of 2: dethiobiotin synthase (EC 6.3.3.3). Genes: bioD (E4099_10115, A0A4Z0HAM6)
  (7R,8S)-7,8-diammoniononanoate + CO2 + ATP = (4R,5S)-dethiobiotin + ADP + phosphate + 3 H(+) [RHEA:15805]
Step 2 of 2: biotin synthase (EC 2.8.1.6). Genes: bioB (E4099_10105, A0A4Z0H8Y8)
  (4R,5S)-dethiobiotin + (sulfur carrier)-SH + 2 reduced [2Fe-2S]-[ferredoxin] + 2 S-adenosyl-L-methionine = (sulfur carrier)-H + biotin + 2 5'-deoxyadenosine + 2 L-methionine + 2 oxidized [2Fe-2S]-[ferredoxin] [RHEA:22060]

Pathway: biotin biosynthesis (cofactor biosynthesis) in Streptomyces palmae.
